Clusters of the STRING functional association network
Organism: Puccinia coronata
Each line gives the genes, then the name.

PCANC_26078 (Myb_DNA-bind_3 domain-containing protein); PCANC_26127 (Myb_DNA-bind_3 domain-containing protein); PCANC_18608 (Myb_DNA-bind_3 domain-containing protein); PCANC_21969 (DDE Tnp4 domain-containing protein); PCANC_10194 (Myb-like domain-containing protein); PCANC_18121 (Myb_DNA-bind_3 domain-containing protein); PCANC_14486 (DDE Tnp4 domain-containing protein); PCANC_12519 (DDE Tnp4 domain-containing protein); PCANC_28310 (Myb_DNA-bind_3 domain-containing protein); PCANC_11553 (Myb_DNA-bind_3 domain-containing protein); PCANC_27295 (Myb_DNA-bind_3 domain-containing protein); PCANC_25920 (DDE Tnp4 domain-containing protein); PCANC_26630 (Myb_DNA-bind_3 domain-containing protein); PCANC_27116 (Uncharacterized protein); PCANC_27767 (DDE Tnp4 domain-containing protein); PCANC_26578 (Myb_DNA-bind_3 domain-containing protein); PCANC_27528 (Myb_DNA-bind_3 domain-containing protein); PCANC_23353 (DDE Tnp4 domain-containing protein); PCANC_24679 (Myb_DNA-bind_3 domain-containing protein); PCANC_22749 (DDE Tnp4 domain-containing protein); PCANC_22437 (DDE Tnp4 domain-containing protein); PCANC_14852 (Myb_DNA-bind_3 domain-containing protein); PCANC_18056 (DDE Tnp4 domain-containing protein); PCANC_21675 (DDE Tnp4 domain-containing protein); PCANC_14896 (DDE Tnp4 domain-containing protein); PCANC_10509 (Myb_DNA-bind_3 domain-containing protein); PCANC_11220 (Myb-like domain-containing protein); PCANC_07844 (DDE Tnp4 domain-containing protein); PCANC_07783 (DDE Tnp4 domain-containing protein); PCANC_08125 (DDE Tnp4 domain-containing protein); PCANC_08124 (Myb_DNA-bind_3 domain-containing protein); PCANC_06158 (DDE Tnp4 domain-containing protein); PCANC_06442 (Myb_DNA-bind_3 domain-containing protein); PCANC_04912 (Myb_DNA-bind_3 domain-containing protein); PCANC_05336 (DDE Tnp4 domain-containing protein); PCANC_01950 (DDE Tnp4 domain-containing protein); PCANC_00586 (DDE Tnp4 domain-containing protein) -> Harbinger transposase-derived nuclease domain, and Myb/SANT-like domain
PCANC_26078 (Myb_DNA-bind_3 domain-containing protein); PCANC_26127 (Myb_DNA-bind_3 domain-containing protein); PCANC_18608 (Myb_DNA-bind_3 domain-containing protein); PCANC_10194 (Myb-like domain-containing protein); PCANC_18121 (Myb_DNA-bind_3 domain-containing protein); PCANC_14486 (DDE Tnp4 domain-containing protein); PCANC_12519 (DDE Tnp4 domain-containing protein); PCANC_28310 (Myb_DNA-bind_3 domain-containing protein); PCANC_11553 (Myb_DNA-bind_3 domain-containing protein); PCANC_27295 (Myb_DNA-bind_3 domain-containing protein); PCANC_26630 (Myb_DNA-bind_3 domain-containing protein); PCANC_27116 (Uncharacterized protein); PCANC_27767 (DDE Tnp4 domain-containing protein); PCANC_26578 (Myb_DNA-bind_3 domain-containing protein); PCANC_27528 (Myb_DNA-bind_3 domain-containing protein); PCANC_23353 (DDE Tnp4 domain-containing protein); PCANC_24679 (Myb_DNA-bind_3 domain-containing protein); PCANC_22749 (DDE Tnp4 domain-containing protein); PCANC_14852 (Myb_DNA-bind_3 domain-containing protein); PCANC_18056 (DDE Tnp4 domain-containing protein); PCANC_21675 (DDE Tnp4 domain-containing protein); PCANC_14896 (DDE Tnp4 domain-containing protein); PCANC_10509 (Myb_DNA-bind_3 domain-containing protein); PCANC_11220 (Myb-like domain-containing protein); PCANC_08125 (DDE Tnp4 domain-containing protein); PCANC_08124 (Myb_DNA-bind_3 domain-containing protein); PCANC_06158 (DDE Tnp4 domain-containing protein); PCANC_06442 (Myb_DNA-bind_3 domain-containing protein); PCANC_04912 (Myb_DNA-bind_3 domain-containing protein); PCANC_05336 (DDE Tnp4 domain-containing protein); PCANC_01950 (DDE Tnp4 domain-containing protein); PCANC_00586 (DDE Tnp4 domain-containing protein) -> Myb/SANT-like domain, and Harbinger transposase-derived nuclease domain
PCANC_26078 (Myb_DNA-bind_3 domain-containing protein); PCANC_26127 (Myb_DNA-bind_3 domain-containing protein); PCANC_18608 (Myb_DNA-bind_3 domain-containing protein); PCANC_10194 (Myb-like domain-containing protein); PCANC_18121 (Myb_DNA-bind_3 domain-containing protein); PCANC_14486 (DDE Tnp4 domain-containing protein); PCANC_12519 (DDE Tnp4 domain-containing protein); PCANC_28310 (Myb_DNA-bind_3 domain-containing protein); PCANC_11553 (Myb_DNA-bind_3 domain-containing protein); PCANC_27295 (Myb_DNA-bind_3 domain-containing protein); PCANC_26630 (Myb_DNA-bind_3 domain-containing protein); PCANC_27116 (Uncharacterized protein); PCANC_26578 (Myb_DNA-bind_3 domain-containing protein); PCANC_27528 (Myb_DNA-bind_3 domain-containing protein); PCANC_24679 (Myb_DNA-bind_3 domain-containing protein); PCANC_14852 (Myb_DNA-bind_3 domain-containing protein); PCANC_18056 (DDE Tnp4 domain-containing protein); PCANC_14896 (DDE Tnp4 domain-containing protein); PCANC_10509 (Myb_DNA-bind_3 domain-containing protein); PCANC_11220 (Myb-like domain-containing protein); PCANC_08125 (DDE Tnp4 domain-containing protein); PCANC_08124 (Myb_DNA-bind_3 domain-containing protein); PCANC_06158 (DDE Tnp4 domain-containing protein); PCANC_06442 (Myb_DNA-bind_3 domain-containing protein); PCANC_04912 (Myb_DNA-bind_3 domain-containing protein); PCANC_05336 (DDE Tnp4 domain-containing protein); PCANC_01950 (DDE Tnp4 domain-containing protein) -> Myb/SANT-like domain, and Harbinger transposase-derived nuclease domain
PCANC_26078 (Myb_DNA-bind_3 domain-containing protein); PCANC_26127 (Myb_DNA-bind_3 domain-containing protein); PCANC_10194 (Myb-like domain-containing protein); PCANC_18121 (Myb_DNA-bind_3 domain-containing protein); PCANC_12519 (DDE Tnp4 domain-containing protein); PCANC_28310 (Myb_DNA-bind_3 domain-containing protein); PCANC_11553 (Myb_DNA-bind_3 domain-containing protein); PCANC_27295 (Myb_DNA-bind_3 domain-containing protein); PCANC_26630 (Myb_DNA-bind_3 domain-containing protein); PCANC_26578 (Myb_DNA-bind_3 domain-containing protein); PCANC_27528 (Myb_DNA-bind_3 domain-containing protein); PCANC_24679 (Myb_DNA-bind_3 domain-containing protein); PCANC_14852 (Myb_DNA-bind_3 domain-containing protein); PCANC_10509 (Myb_DNA-bind_3 domain-containing protein); PCANC_11220 (Myb-like domain-containing protein); PCANC_08124 (Myb_DNA-bind_3 domain-containing protein); PCANC_06158 (DDE Tnp4 domain-containing protein); PCANC_06442 (Myb_DNA-bind_3 domain-containing protein); PCANC_04912 (Myb_DNA-bind_3 domain-containing protein); PCANC_01950 (DDE Tnp4 domain-containing protein) -> Myb/SANT-like domain
PCANC_26078 (Myb_DNA-bind_3 domain-containing protein); PCANC_26127 (Myb_DNA-bind_3 domain-containing protein); PCANC_28310 (Myb_DNA-bind_3 domain-containing protein); PCANC_11553 (Myb_DNA-bind_3 domain-containing protein); PCANC_27295 (Myb_DNA-bind_3 domain-containing protein); PCANC_14852 (Myb_DNA-bind_3 domain-containing protein); PCANC_06158 (DDE Tnp4 domain-containing protein) -> Myb/SANT-like domain
PCANC_26630 (Myb_DNA-bind_3 domain-containing protein); PCANC_24679 (Myb_DNA-bind_3 domain-containing protein); PCANC_10509 (Myb_DNA-bind_3 domain-containing protein); PCANC_04912 (Myb_DNA-bind_3 domain-containing protein); PCANC_01950 (DDE Tnp4 domain-containing protein) -> Myb/SANT-like domain
PCANC_18608 (Myb_DNA-bind_3 domain-containing protein); PCANC_14486 (DDE Tnp4 domain-containing protein); PCANC_27116 (Uncharacterized protein); PCANC_18056 (DDE Tnp4 domain-containing protein); PCANC_14896 (DDE Tnp4 domain-containing protein); PCANC_05336 (DDE Tnp4 domain-containing protein) -> Harbinger transposase-derived nuclease domain, and Myb/SANT-like domain
PCANC_17604 (Uncharacterized protein); PCANC_23330 (Uncharacterized protein); PCANC_21583 (Uncharacterized protein); PCANC_15059 (Uncharacterized protein); PCANC_17811 (Uncharacterized protein); PCANC_12537 (Uncharacterized protein); PCANC_14646 (Uncharacterized protein); PCANC_08921 (Uncharacterized protein); PCANC_27427 (Uncharacterized protein); PCANC_13041 (Uncharacterized protein); PCANC_23769 (Uncharacterized protein); PCANC_06312 (Uncharacterized protein); PCANC_05697 (Uncharacterized protein); PCANC_01974 (Uncharacterized protein); PCANC_04826 (Uncharacterized protein); PCANC_00872 (Uncharacterized protein) -> Mixed, incl. Egh16-like virulence factor
PCANC_17604 (Uncharacterized protein); PCANC_23330 (Uncharacterized protein); PCANC_21583 (Uncharacterized protein); PCANC_15059 (Uncharacterized protein); PCANC_17811 (Uncharacterized protein); PCANC_27427 (Uncharacterized protein); PCANC_23769 (Uncharacterized protein); PCANC_06312 (Uncharacterized protein); PCANC_05697 (Uncharacterized protein); PCANC_01974 (Uncharacterized protein); PCANC_04826 (Uncharacterized protein) -> Mixed, incl. Egh16-like virulence factor
PCANC_17604 (Uncharacterized protein); PCANC_23330 (Uncharacterized protein); PCANC_27427 (Uncharacterized protein); PCANC_05697 (Uncharacterized protein); PCANC_04826 (Uncharacterized protein) -> Egh16-like virulence factor
PCANC_22040 (Uncharacterized protein); PCANC_05417 (Uncharacterized protein); PCANC_06968 (Uncharacterized protein); PCANC_03670 (Uncharacterized protein); PCANC_03411 (Uncharacterized protein) -> Mixed, incl. Protein of unknown function DUF3455
PCANC_28736 (Bromo domain-containing protein); PCANC_27379 (Uncharacterized protein); PCANC_28168 (SANT domain-containing protein); PCANC_27805 (Uncharacterized protein); PCANC_17611 (Uncharacterized protein); PCANC_18306 (MARVEL domain-containing protein); PCANC_20322 (Uncharacterized protein); PCANC_24375 (Uncharacterized protein); PCANC_06217 (Uncharacterized protein); PCANC_19531 (Uncharacterized protein); PCANC_18235 (Uncharacterized protein); PCANC_15134 (Uncharacterized protein); PCANC_15701 (Uncharacterized protein); PCANC_18168 (WW domain-containing protein); PCANC_13472 (Uncharacterized protein); PCANC_10390 (Uncharacterized protein); PCANC_11828 (Uncharacterized protein); PCANC_09311 (Zn(2)-C6 fungal-type domain-containing protein); PCANC_08236 (Uncharacterized protein); PCANC_01085 (Uncharacterized protein); PCANC_25597 (Bromo domain-containing protein); PCANC_01727 (Uncharacterized protein); PCANC_23027 (Uncharacterized protein); PCANC_15751 (Uncharacterized protein); PCANC_21041 (Uncharacterized protein); PCANC_25286 (Bromo domain-containing protein); PCANC_25767 (Uncharacterized protein); PCANC_08419 (Uncharacterized protein); PCANC_24014 (SWIB domain-containing protein); PCANC_23360 (Uncharacterized protein); PCANC_26890 (Uncharacterized protein); PCANC_22370 (CFEM domain-containing protein); PCANC_16062 (Uncharacterized protein); PCANC_17295 (Uncharacterized protein); PCANC_25017 (SWIB domain-containing protein); PCANC_16046 (Bromo domain-containing protein); PCANC_12945 (Uncharacterized protein); PCANC_16795 (Uncharacterized protein); PCANC_15641 (Uncharacterized protein); PCANC_09722 (Uncharacterized protein); PCANC_12028 (Uncharacterized protein); PCANC_04261 (SWIB domain-containing protein); PCANC_11921 (Uncharacterized protein); PCANC_11399 (WW domain-containing protein); PCANC_05558 (Uncharacterized protein); PCANC_24987 (Uncharacterized protein); PCANC_07565 (Uncharacterized protein); PCANC_04260 (SWIB domain-containing protein); PCANC_02747 (Uncharacterized protein); PCANC_02090 (Protein arginine N-methyltransferase); PCANC_04670 (Uncharacterized protein); PCANC_01465 (Uncharacterized protein); PCANC_05157 (Uncharacterized protein); PCANC_02781 (Uncharacterized protein); PCANC_01772 (WD_REPEATS_REGION domain-containing protein); PCANC_02661 (Zn(2)-C6 fungal-type domain-containing protein); PCANC_00460 (Lipase_3 domain-containing protein); PCANC_00568 (Uncharacterized protein); PCANC_00351 (Uncharacterized protein) -> Mixed, incl. RMTs methylate histone arginines, and Calcium:sodium antiporter activity
PCANC_28736 (Bromo domain-containing protein); PCANC_27379 (Uncharacterized protein); PCANC_28168 (SANT domain-containing protein); PCANC_27805 (Uncharacterized protein); PCANC_17611 (Uncharacterized protein); PCANC_18306 (MARVEL domain-containing protein); PCANC_20322 (Uncharacterized protein); PCANC_24375 (Uncharacterized protein); PCANC_06217 (Uncharacterized protein); PCANC_19531 (Uncharacterized protein); PCANC_18235 (Uncharacterized protein); PCANC_15134 (Uncharacterized protein); PCANC_18168 (WW domain-containing protein); PCANC_13472 (Uncharacterized protein); PCANC_10390 (Uncharacterized protein); PCANC_11828 (Uncharacterized protein); PCANC_09311 (Zn(2)-C6 fungal-type domain-containing protein); PCANC_08236 (Uncharacterized protein); PCANC_01085 (Uncharacterized protein); PCANC_25597 (Bromo domain-containing protein); PCANC_01727 (Uncharacterized protein); PCANC_23027 (Uncharacterized protein); PCANC_15751 (Uncharacterized protein); PCANC_21041 (Uncharacterized protein); PCANC_25286 (Bromo domain-containing protein); PCANC_25767 (Uncharacterized protein); PCANC_08419 (Uncharacterized protein); PCANC_24014 (SWIB domain-containing protein); PCANC_23360 (Uncharacterized protein); PCANC_26890 (Uncharacterized protein); PCANC_17295 (Uncharacterized protein); PCANC_25017 (SWIB domain-containing protein); PCANC_16046 (Bromo domain-containing protein); PCANC_12945 (Uncharacterized protein); PCANC_16795 (Uncharacterized protein); PCANC_15641 (Uncharacterized protein); PCANC_09722 (Uncharacterized protein); PCANC_12028 (Uncharacterized protein); PCANC_04261 (SWIB domain-containing protein); PCANC_11921 (Uncharacterized protein); PCANC_11399 (WW domain-containing protein); PCANC_05558 (Uncharacterized protein); PCANC_24987 (Uncharacterized protein); PCANC_04260 (SWIB domain-containing protein); PCANC_02747 (Uncharacterized protein); PCANC_02090 (Protein arginine N-methyltransferase); PCANC_04670 (Uncharacterized protein); PCANC_01465 (Uncharacterized protein); PCANC_05157 (Uncharacterized protein); PCANC_01772 (WD_REPEATS_REGION domain-containing protein); PCANC_02661 (Zn(2)-C6 fungal-type domain-containing protein); PCANC_00460 (Lipase_3 domain-containing protein); PCANC_00568 (Uncharacterized protein); PCANC_00351 (Uncharacterized protein) -> Mixed, incl. RMTs methylate histone arginines, and RSC-type complex
PCANC_28736 (Bromo domain-containing protein); PCANC_27379 (Uncharacterized protein); PCANC_28168 (SANT domain-containing protein); PCANC_27805 (Uncharacterized protein); PCANC_17611 (Uncharacterized protein); PCANC_18306 (MARVEL domain-containing protein); PCANC_24375 (Uncharacterized protein); PCANC_06217 (Uncharacterized protein); PCANC_19531 (Uncharacterized protein); PCANC_18235 (Uncharacterized protein); PCANC_15134 (Uncharacterized protein); PCANC_18168 (WW domain-containing protein); PCANC_13472 (Uncharacterized protein); PCANC_10390 (Uncharacterized protein); PCANC_11828 (Uncharacterized protein); PCANC_09311 (Zn(2)-C6 fungal-type domain-containing protein); PCANC_08236 (Uncharacterized protein); PCANC_01085 (Uncharacterized protein); PCANC_25597 (Bromo domain-containing protein); PCANC_23027 (Uncharacterized protein); PCANC_15751 (Uncharacterized protein); PCANC_21041 (Uncharacterized protein); PCANC_25286 (Bromo domain-containing protein); PCANC_25767 (Uncharacterized protein); PCANC_08419 (Uncharacterized protein); PCANC_24014 (SWIB domain-containing protein); PCANC_23360 (Uncharacterized protein); PCANC_17295 (Uncharacterized protein); PCANC_25017 (SWIB domain-containing protein); PCANC_16046 (Bromo domain-containing protein); PCANC_12945 (Uncharacterized protein); PCANC_16795 (Uncharacterized protein); PCANC_15641 (Uncharacterized protein); PCANC_09722 (Uncharacterized protein); PCANC_12028 (Uncharacterized protein); PCANC_04261 (SWIB domain-containing protein); PCANC_11921 (Uncharacterized protein); PCANC_11399 (WW domain-containing protein); PCANC_05558 (Uncharacterized protein); PCANC_24987 (Uncharacterized protein); PCANC_04260 (SWIB domain-containing protein); PCANC_02747 (Uncharacterized protein); PCANC_02090 (Protein arginine N-methyltransferase); PCANC_01465 (Uncharacterized protein); PCANC_05157 (Uncharacterized protein); PCANC_01772 (WD_REPEATS_REGION domain-containing protein); PCANC_02661 (Zn(2)-C6 fungal-type domain-containing protein); PCANC_00460 (Lipase_3 domain-containing protein); PCANC_00568 (Uncharacterized protein) -> Mixed, incl. RMTs methylate histone arginines, and RSC-type complex
PCANC_28736 (Bromo domain-containing protein); PCANC_28168 (SANT domain-containing protein); PCANC_18306 (MARVEL domain-containing protein); PCANC_24375 (Uncharacterized protein); PCANC_06217 (Uncharacterized protein); PCANC_19531 (Uncharacterized protein); PCANC_15134 (Uncharacterized protein); PCANC_18168 (WW domain-containing protein); PCANC_13472 (Uncharacterized protein); PCANC_10390 (Uncharacterized protein); PCANC_11828 (Uncharacterized protein); PCANC_09311 (Zn(2)-C6 fungal-type domain-containing protein); PCANC_08236 (Uncharacterized protein); PCANC_01085 (Uncharacterized protein); PCANC_25597 (Bromo domain-containing protein); PCANC_23027 (Uncharacterized protein); PCANC_21041 (Uncharacterized protein); PCANC_25286 (Bromo domain-containing protein); PCANC_25767 (Uncharacterized protein); PCANC_08419 (Uncharacterized protein); PCANC_24014 (SWIB domain-containing protein); PCANC_23360 (Uncharacterized protein); PCANC_17295 (Uncharacterized protein); PCANC_25017 (SWIB domain-containing protein); PCANC_16046 (Bromo domain-containing protein); PCANC_12945 (Uncharacterized protein); PCANC_16795 (Uncharacterized protein); PCANC_15641 (Uncharacterized protein); PCANC_09722 (Uncharacterized protein); PCANC_12028 (Uncharacterized protein); PCANC_04261 (SWIB domain-containing protein); PCANC_11921 (Uncharacterized protein); PCANC_11399 (WW domain-containing protein); PCANC_05558 (Uncharacterized protein); PCANC_04260 (SWIB domain-containing protein); PCANC_02747 (Uncharacterized protein); PCANC_01465 (Uncharacterized protein); PCANC_05157 (Uncharacterized protein); PCANC_02661 (Zn(2)-C6 fungal-type domain-containing protein); PCANC_00568 (Uncharacterized protein) -> Mixed, incl. RMTs methylate histone arginines, and RSC-type complex
PCANC_28736 (Bromo domain-containing protein); PCANC_28168 (SANT domain-containing protein); PCANC_18306 (MARVEL domain-containing protein); PCANC_06217 (Uncharacterized protein); PCANC_15134 (Uncharacterized protein); PCANC_13472 (Uncharacterized protein); PCANC_10390 (Uncharacterized protein); PCANC_11828 (Uncharacterized protein); PCANC_09311 (Zn(2)-C6 fungal-type domain-containing protein); PCANC_08236 (Uncharacterized protein); PCANC_01085 (Uncharacterized protein); PCANC_25597 (Bromo domain-containing protein); PCANC_23027 (Uncharacterized protein); PCANC_21041 (Uncharacterized protein); PCANC_25286 (Bromo domain-containing protein); PCANC_25767 (Uncharacterized protein); PCANC_08419 (Uncharacterized protein); PCANC_24014 (SWIB domain-containing protein); PCANC_23360 (Uncharacterized protein); PCANC_17295 (Uncharacterized protein); PCANC_25017 (SWIB domain-containing protein); PCANC_16046 (Bromo domain-containing protein); PCANC_12945 (Uncharacterized protein); PCANC_16795 (Uncharacterized protein); PCANC_15641 (Uncharacterized protein); PCANC_09722 (Uncharacterized protein); PCANC_12028 (Uncharacterized protein); PCANC_04261 (SWIB domain-containing protein); PCANC_05558 (Uncharacterized protein); PCANC_04260 (SWIB domain-containing protein); PCANC_02747 (Uncharacterized protein); PCANC_01465 (Uncharacterized protein); PCANC_05157 (Uncharacterized protein); PCANC_02661 (Zn(2)-C6 fungal-type domain-containing protein); PCANC_00568 (Uncharacterized protein) -> Mixed, incl. RMTs methylate histone arginines, and RSC-type complex
PCANC_28736 (Bromo domain-containing protein); PCANC_28168 (SANT domain-containing protein); PCANC_18306 (MARVEL domain-containing protein); PCANC_15134 (Uncharacterized protein); PCANC_13472 (Uncharacterized protein); PCANC_10390 (Uncharacterized protein); PCANC_11828 (Uncharacterized protein); PCANC_09311 (Zn(2)-C6 fungal-type domain-containing protein); PCANC_08236 (Uncharacterized protein); PCANC_01085 (Uncharacterized protein); PCANC_25597 (Bromo domain-containing protein); PCANC_23027 (Uncharacterized protein); PCANC_21041 (Uncharacterized protein); PCANC_25286 (Bromo domain-containing protein); PCANC_25767 (Uncharacterized protein); PCANC_08419 (Uncharacterized protein); PCANC_24014 (SWIB domain-containing protein); PCANC_17295 (Uncharacterized protein); PCANC_25017 (SWIB domain-containing protein); PCANC_16046 (Bromo domain-containing protein); PCANC_12945 (Uncharacterized protein); PCANC_16795 (Uncharacterized protein); PCANC_15641 (Uncharacterized protein); PCANC_12028 (Uncharacterized protein); PCANC_04261 (SWIB domain-containing protein); PCANC_05558 (Uncharacterized protein); PCANC_04260 (SWIB domain-containing protein); PCANC_02747 (Uncharacterized protein); PCANC_01465 (Uncharacterized protein); PCANC_02661 (Zn(2)-C6 fungal-type domain-containing protein) -> RMTs methylate histone arginines, and Sdc1/DPY30
PCANC_28736 (Bromo domain-containing protein); PCANC_28168 (SANT domain-containing protein); PCANC_15134 (Uncharacterized protein); PCANC_13472 (Uncharacterized protein); PCANC_10390 (Uncharacterized protein); PCANC_11828 (Uncharacterized protein); PCANC_08236 (Uncharacterized protein); PCANC_01085 (Uncharacterized protein); PCANC_25597 (Bromo domain-containing protein); PCANC_23027 (Uncharacterized protein); PCANC_21041 (Uncharacterized protein); PCANC_25286 (Bromo domain-containing protein); PCANC_25767 (Uncharacterized protein); PCANC_08419 (Uncharacterized protein); PCANC_24014 (SWIB domain-containing protein); PCANC_17295 (Uncharacterized protein); PCANC_25017 (SWIB domain-containing protein); PCANC_16046 (Bromo domain-containing protein); PCANC_12945 (Uncharacterized protein); PCANC_15641 (Uncharacterized protein); PCANC_04261 (SWIB domain-containing protein); PCANC_05558 (Uncharacterized protein); PCANC_04260 (SWIB domain-containing protein); PCANC_02747 (Uncharacterized protein); PCANC_01465 (Uncharacterized protein) -> RSC-type complex, and SWI/SNF complex
PCANC_28736 (Bromo domain-containing protein); PCANC_28168 (SANT domain-containing protein); PCANC_15134 (Uncharacterized protein); PCANC_13472 (Uncharacterized protein); PCANC_10390 (Uncharacterized protein); PCANC_08236 (Uncharacterized protein); PCANC_01085 (Uncharacterized protein); PCANC_25597 (Bromo domain-containing protein); PCANC_23027 (Uncharacterized protein); PCANC_21041 (Uncharacterized protein); PCANC_25286 (Bromo domain-containing protein); PCANC_25767 (Uncharacterized protein); PCANC_08419 (Uncharacterized protein); PCANC_24014 (SWIB domain-containing protein); PCANC_17295 (Uncharacterized protein); PCANC_25017 (SWIB domain-containing protein); PCANC_16046 (Bromo domain-containing protein); PCANC_15641 (Uncharacterized protein); PCANC_04261 (SWIB domain-containing protein); PCANC_01465 (Uncharacterized protein) -> RMTs methylate histone arginines, and Sdc1/DPY30
PCANC_28736 (Bromo domain-containing protein); PCANC_28168 (SANT domain-containing protein); PCANC_10390 (Uncharacterized protein); PCANC_08236 (Uncharacterized protein); PCANC_25597 (Bromo domain-containing protein); PCANC_23027 (Uncharacterized protein); PCANC_25286 (Bromo domain-containing protein); PCANC_25767 (Uncharacterized protein); PCANC_08419 (Uncharacterized protein); PCANC_24014 (SWIB domain-containing protein); PCANC_17295 (Uncharacterized protein); PCANC_25017 (SWIB domain-containing protein); PCANC_15641 (Uncharacterized protein); PCANC_01465 (Uncharacterized protein) -> SWI/SNF complex, and Bromodomain
PCANC_28736 (Bromo domain-containing protein); PCANC_23027 (Uncharacterized protein); PCANC_24014 (SWIB domain-containing protein); PCANC_17295 (Uncharacterized protein); PCANC_01465 (Uncharacterized protein) -> SWI/SNF complex, and Snf2, ATP coupling domain
PCANC_28168 (SANT domain-containing protein); PCANC_10390 (Uncharacterized protein); PCANC_25767 (Uncharacterized protein); PCANC_25017 (SWIB domain-containing protein); PCANC_15641 (Uncharacterized protein) -> SWI/SNF complex, and Snf2, ATP coupling domain
PCANC_11828 (Uncharacterized protein); PCANC_12945 (Uncharacterized protein); PCANC_05558 (Uncharacterized protein); PCANC_04260 (SWIB domain-containing protein); PCANC_02747 (Uncharacterized protein) -> RSC-type complex, and SWIB domain
